A KEGG organism pathway
Organism: Streptomyces griseoaurantiacus (Prokaryotes > Bacteria > Actinomycetota > Streptomyces)
Genes are placed on KEGG's reference pathway by orthology. The organism may not use every step.
Only part of this genome's gene assignments is listed here.

Reactions
L-Proline => L-Prolyl-[pcp]. L-Proline + Peptidyl-carrier protein + ATP <=> L-Prolyl-[pcp] + AMP + Diphosphate (R06746, EC 6.2.1.53). Catalysed by L-proline---[L-prolyl-carrier protein] ligase: V9K83_10115.
L-Prolyl-[pcp] => Pyrrole-2-carbonyl-[pcp]. L-Prolyl-[pcp] + 2 Electron-transferring flavoprotein <=> Pyrrole-2-carbonyl-[pcp] + 2 Reduced electron-transferring flavoprotein (R06747, EC 1.3.8.14). Catalysed by L-prolyl-PCP dehydrogenase: redW (V9K83_10175).
Dodecanoyl-[acyl-carrier protein] => Dodecanoic acid. Dodecanoyl-[acyl-carrier protein] + H2O <=> Acyl-carrier protein + Dodecanoic acid (R04014, EC 3.1.2.14, 3.1.2.21). Catalysed by thioesterase: V9K83_10105.
Dodecanoic acid => 4-Keto-2-undecylpyrroline. Dodecanoic acid + Malonyl-CoA + Glycine <=> 4-Keto-2-undecylpyrroline + 2 H2O + 2 CO2 + CoA (R11664). Catalysed by polyketide synthase: V9K83_10110.
4-Keto-2-undecylpyrroline => 2-Undecylpyrrole. 4-Keto-2-undecylpyrroline + NADPH + H+ <=> 2-Undecylpyrrole + NADP+ + H2O (R11663). Catalysed by oxidoreductase: V9K83_10110.
4-Keto-2-undecylpyrroline => 2-Undecylpyrrole. 4-Keto-2-undecylpyrroline + NADH + H+ <=> 2-Undecylpyrrole + NAD+ + H2O (R11666). Catalysed by oxidoreductase: V9K83_10110.
Malonyl-CoA => Dodecanoyl-[acyl-carrier protein]. Malonyl-CoA + Acetyl-CoA <=> Dodecanoyl-[acyl-carrier protein] (R11671). Catalysed by 3-oxoacyl-[acyl-carrier protein] reductase: V9K83_25540; dodecanoy-ACP synthase: V9K83_10130; dodecanoy-ACP synthase: V9K83_10140; acyl carrier protein: V9K83_10135.

This pathway is Prodigiosin biosynthesis - Streptomyces griseoaurantiacus.
KEGG pathway sgrs00333
Class: Metabolism > Biosynthesis of other secondary metabolites
